# 906644 targets

Organism: Arabidopsis lyrata
Source: PlantRegMap
Method: promoter scan with the factor's binding motif, no further support

Genes with the motif in their promoter (432):
312077, 312599, 313077, 314403, 315222, 315473, 315476, 315717, 316527, 317692, 319184, 320059, 320698, 320998, 322596, 323014, 323016, 323063, 323529, 324508, 327556, 328146, 328673, 330612, 330953,
330989, 331078, 331396, 332525, 333169, 333701, 334013, 334016, 334366, 334563, 336232, 337410, 337498, 338284, 338432, 338628, 338919, 339044, 340534, 340841, 343582, 344086, 344161, 344288, 346595,
346730, 347421, 347758, 347985, 349113, 349378, 351538, 353102, 353788, 355565, 355897, 356853, 358511, 359012, 359033, 359094, 359637, 470268, 470434, 470604, 470837, 471163, 471164, 471237, 471366,
471394, 471492, 471499, 471699, 471741, 472010, 472262, 472263, 472780, 473062, 473143, 473173, 473234, 473382, 473464, 473588, 474038, 474043, 474106, 474227, 474571, 474841, 474954, 475065, 475127,
475389, 475526, 475586, 475935, 476029, 476051, 476070, 476148, 476239, 476312, 476936, 476958, 477029, 477124, 477488, 477490, 478232, 478362, 478365, 478449, 478721, 478823, 479230, 479497, 479541,
479575, 479589, 479659, 479706, 479867, 479983, 480001, 480236, 480402, 480518, 480606, 480851, 480954, 481397, 481528, 482141, 482185, 482255, 482349, 482512, 482661, 482688, 482767, 483092, 483093,
483562, 484153, 484285, 484331, 484377, 484379, 484402, 484424, 484460, 484574, 484606, 484625, 485095, 485140, 485277, 485304, 485347, 485791, 485794, 486058, 486110, 486111, 486507, 486624, 486802,
487211, 487465, 487673, 487896, 488028, 488135, 488154, 488311, 488495, 488840, 489097, 489131, 489269, 489351, 489455, 489456, 489736, 490038, 490171, 490324, 490370, 490425, 490446, 491276, 491551,
491637, 491638, 491802, 491865, 491939, 492214, 492264, 492279, 492658, 492692, 492693, 492734, 492872, 492902, 492908, 492911, 493566, 493648, 493750, 494287, 494293, 494311, 494346, 494800, 494857,
494961, 495218, 495600, 495732, 495829, 496102, 496774, 496947, 497170, 497373, 497391, 497404, 887514, 887864, 887959, 888921, 889426, 889986, 890445, 891081, 891116, 891177, 892456, 894149, 894461,
895882, 896399, 896947, 897116, 897251, 897297, 898662, 898752, 898988, 899746, 899850, 900057, 900120, 900123, 900422, 900451, 900456, 900594, 900654, 901715, 902192, 902294, 902591, 904752, 905388,
905663, 905822, 906319, 906322, 906745, 907445, 907619, 907627, 910348, 910809, 910974, 912222, 912851, 913090, 913152, 913423, 913766, 913798, 915316, 915603, 915755, 915786, 919193, 919443, 920119,
920124, 920128, 920137, 920166, 921142, 921192, 922010, 922061, 922306, 922353, 922550, 922711, 922868, 923071, 923168, 923384, 923426, 923752, 923753, 923788, 924414, 924700, 924701, 924783, 924871,
925053, 925338, 925500, 925982, 926241, 926242, 926438, 926439, 926585, 927239, 927326, 927376, 927655, 927998, 928336, 928631, 928850, 929248, 929417, 929589, 930094, 930390, 930435, 930450, 930567,
930649, 930779, 930806, 931258, 931409, 931500, 931706, 932028, 932108, 932132, 932431, 932982, 933102, 933817, 933952, 934018, 934403, 934547, 934787, 934902, 935315, 935481, 935996, 936327, 936516,
936661, 937038, 937263, 937586, 937928, 938620, 939103, 939716, 939867, 939954, 939997, 940215, 940223, 940531, 940828, 941288, 941522, 941784, 942048, 942110, 942918, 943004, 943016, 943333, 943335,
943358, 943377, 943703, 943961, 944631, 944635, 944897, 946451, 946489, 946820, 947496, 947874, 947990, 948101, 948136, 949461, 949615, 949697, 949817, 949822, 950088, 950416, 950538, 951178, 951308,
951805, 952122, 952400, 952412, 952414, 952505, 952550
